IMP biosynthesis via salvage pathway in Sulfitobacter sabulilitoris

Class: Purine metabolism. Proteins placed by automatic annotation (unreviewed entries).

Sub-pathway: IMP from hypoxanthine
Step 1 of 1: hypoxanthine phosphoribosyltransferase (EC 2.4.2.8). Genes: hpt (FDT80_02670, A0A5S3PJS9)
  IMP + diphosphate = hypoxanthine + 5-phospho-alpha-D-ribose 1-diphosphate [RHEA:17973]
  GMP + diphosphate = guanine + 5-phospho-alpha-D-ribose 1-diphosphate [RHEA:25424]
